EMBL GEMs Cohaesibacter marisflavi CGMCC 1 9157: Central Metabolism
Organism: Cohaesibacter marisflavi CGMCC 1 9157
5 reactions and 9 genes.
The model file names no subsystems; reactions are grouped by the subsystem or pathway that their identifiers have in BiGG, VMH, KEGG or MetaCyc, so a group may be only a fragment of its pathway.

1. Glycerol-3-phosphate dehydrogenase (FAD), EC 1.1.99.5
   Flavin adenine dinucleotide oxidized + Glycerol 3-phosphate => Dihydroxyacetone phosphate + Flavin adenine dinucleotide reduced  (cytosol)
   Genes: WP_090072247.1

2. Gamma-hydroxybutyrate dehydrogenase (NADPH), EC 1.1.1.-, 1.1.1.
   H+ + Nicotinamide adenine dinucleotide phosphate - reduced + Succinic semialdehyde <=> Gamma-hydroxybutyrate + Nicotinamide adenine dinucleotide phosphate  (cytosol)
   Genes: WP_090067641.1

3. Inositol 2-dehydrogenase, EC 1.1.1.18
   Myo-Inositol + Nicotinamide adenine dinucleotide => H+ + Nicotinamide adenine dinucleotide - reduced + 2-Inosose  (cytosol)
   Genes: WP_090069204.1 or WP_090074043.1 or WP_090075277.1 or WP_090075343.1

4. 3-oxoacid CoA-transferase (Succinyl-CoA: acetoacetate), EC 2.8.3.5
   Acetoacetate + Succinyl-CoA => Acetoacetyl-CoA + Succinate  (cytosol)
   Genes: WP_090075252.1 or (WP_090068583.1 and WP_090075252.1)

5. Pyruvate,phosphate dikinase., EC 2.7.9.1
   ATP + Phosphate + Pyruvate => AMP + H+ + Phosphoenolpyruvate + Diphosphate  (cytosol)
   Genes: WP_090070717.1

Genes: WP_090072247.1, WP_090067641.1, WP_090069204.1, WP_090074043.1, WP_090075277.1, WP_090075343.1, WP_090075252.1, WP_090068583.1, WP_090070717.1